Siroheme biosynthesis in Rhizobium metallidurans

Class: Porphyrin-containing compound metabolism. Proteins placed by automatic annotation (unreviewed entries).

Sub-pathway: sirohydrochlorin from precorrin-2
Step 1 of 1: precorrin-2 dehydrogenase (EC 1.3.1.76). Genes: GGQ67_002993 (A0A7W6GBT2), GGQ67_002187 (A0A7W6GCD3)
  precorrin-2 + NAD(+) = sirohydrochlorin + NADH + 2 H(+) [RHEA:15613]

Not placed at a step:
Other members. Genes: GGQ67_000870 (A0A7W6CT69)
